16bestgem Ascophyllum nodosum MALE, a genome-scale metabolic model of Ascophyllum nodosum: subsystems with one or two reactions (part 4 of 12)

PWY-8184
- L-isoleucine + 2-oxoglutarate <-> L-glutamate + (3S)-3-methyl-2-oxopentanoate in the cytosol. L-Isoleucine:2-oxoglutarate aminotransferase, encoded by (A_nodosum_M_contig35_86_2) or (A_nodosum_M_contig9754_3_1) or (A_nodosum_M_contig2571_4_2) or (A_nodosum_M_contig2571_19_1) or (A_nodosum_M_contig2571_19_1 and A_nodosum_M_contig2571_4_3 and A_nodosum_M_contig2571_4_2) or (A_nodosum_M_contig1975_12_1) or (A_nodosum_M_contig2571_4_3).

L-isoleucine biosynthesis V
- L-isoleucine + 2-oxoglutarate <-> L-glutamate + (3S)-3-methyl-2-oxopentanoate in the cytosol. L-Isoleucine:2-oxoglutarate aminotransferase, encoded by (A_nodosum_M_contig35_86_2) or (A_nodosum_M_contig9754_3_1) or (A_nodosum_M_contig2571_4_2) or (A_nodosum_M_contig2571_19_1) or (A_nodosum_M_contig2571_19_1 and A_nodosum_M_contig2571_4_3 and A_nodosum_M_contig2571_4_2) or (A_nodosum_M_contig1975_12_1) or (A_nodosum_M_contig2571_4_3).
- ATP + 2-methylbutanoate + CoA -> diphosphate + AMP + (2S)-2-methylbutanoyl-CoA in the cytosol. RXN-18448, encoded by (A_nodosum_M_contig96_28_2) or (A_nodosum_M_contig21_46_2) or (A_nodosum_M_contig2271_4_5 and A_nodosum_M_contig227_43_5 and A_nodosum_M_contig227_44_1).

L-leucine degradation IV (Stickland reaction)
- L-leucine + 2-oxoglutarate <-> L-glutamate + 4-methyl-2-oxopentanoate in the cytosol. L-Leucine:2-oxoglutarate aminotransferase, encoded by (A_nodosum_M_contig9754_3_1) or (A_nodosum_M_contig35_86_2) or (A_nodosum_M_contig2571_4_2) or (A_nodosum_M_contig2571_19_1 and A_nodosum_M_contig2571_4_3 and A_nodosum_M_contig2571_4_2) or (A_nodosum_M_contig2571_4_3) or (A_nodosum_M_contig1975_12_1) or (A_nodosum_M_contig2571_19_1).

L-leucine degradation V (oxidative Stickland reaction)
- L-leucine + 2-oxoglutarate <-> L-glutamate + 4-methyl-2-oxopentanoate in the cytosol. L-Leucine:2-oxoglutarate aminotransferase, encoded by (A_nodosum_M_contig9754_3_1) or (A_nodosum_M_contig35_86_2) or (A_nodosum_M_contig2571_4_2) or (A_nodosum_M_contig2571_19_1 and A_nodosum_M_contig2571_4_3 and A_nodosum_M_contig2571_4_2) or (A_nodosum_M_contig2571_4_3) or (A_nodosum_M_contig1975_12_1) or (A_nodosum_M_contig2571_19_1).

L-leucine degradation III
- L-leucine + 2-oxoglutarate <-> L-glutamate + 4-methyl-2-oxopentanoate in the cytosol. L-Leucine:2-oxoglutarate aminotransferase, encoded by (A_nodosum_M_contig9754_3_1) or (A_nodosum_M_contig35_86_2) or (A_nodosum_M_contig2571_4_2) or (A_nodosum_M_contig2571_19_1 and A_nodosum_M_contig2571_4_3 and A_nodosum_M_contig2571_4_2) or (A_nodosum_M_contig2571_4_3) or (A_nodosum_M_contig1975_12_1) or (A_nodosum_M_contig2571_19_1).

L-valine degradation III (oxidative Stickland reaction)
- L-valine + 2-oxoglutarate <-> L-glutamate + 3-methyl-2-oxobutanoate in the cytosol. L-Valine:2-oxoglutarate aminotransferase, encoded by (A_nodosum_M_contig9754_3_1) or (A_nodosum_M_contig35_86_2) or (A_nodosum_M_contig2571_4_2) or (A_nodosum_M_contig2571_19_1 and A_nodosum_M_contig2571_4_3 and A_nodosum_M_contig2571_4_2) or (A_nodosum_M_contig2571_4_3) or (A_nodosum_M_contig1975_12_1) or (A_nodosum_M_contig2571_19_1).

L-valine degradation II
- L-valine + 2-oxoglutarate <-> L-glutamate + 3-methyl-2-oxobutanoate in the cytosol. L-Valine:2-oxoglutarate aminotransferase, encoded by (A_nodosum_M_contig9754_3_1) or (A_nodosum_M_contig35_86_2) or (A_nodosum_M_contig2571_4_2) or (A_nodosum_M_contig2571_19_1 and A_nodosum_M_contig2571_4_3 and A_nodosum_M_contig2571_4_2) or (A_nodosum_M_contig2571_4_3) or (A_nodosum_M_contig1975_12_1) or (A_nodosum_M_contig2571_19_1).

L-alanine biosynthesis I
- L-valine + 2-oxoglutarate <-> L-glutamate + 3-methyl-2-oxobutanoate in the cytosol. L-Valine:2-oxoglutarate aminotransferase, encoded by (A_nodosum_M_contig9754_3_1) or (A_nodosum_M_contig35_86_2) or (A_nodosum_M_contig2571_4_2) or (A_nodosum_M_contig2571_19_1 and A_nodosum_M_contig2571_4_3 and A_nodosum_M_contig2571_4_2) or (A_nodosum_M_contig2571_4_3) or (A_nodosum_M_contig1975_12_1) or (A_nodosum_M_contig2571_19_1).

3-chlorocatechol degradation II (ortho)
- cis-dienelactone + H2O -> 2-maleylacetate + H+ in the cytosol. 4-Carboxymethylenebut-2-en-4-olide lactonohydrolase, encoded by (A_nodosum_M_contig37_26_1) or (A_nodosum_M_contig2278_8_2) or (A_nodosum_M_contig223_38_1) or (A_nodosum_M_contig69_53_1).

4-chlorocatechol degradation
- cis-dienelactone + H2O -> 2-maleylacetate + H+ in the cytosol. 4-Carboxymethylenebut-2-en-4-olide lactonohydrolase, encoded by (A_nodosum_M_contig37_26_1) or (A_nodosum_M_contig2278_8_2) or (A_nodosum_M_contig223_38_1) or (A_nodosum_M_contig69_53_1).

carnosine biosynthesis
- β-alanine + L-histidine + ATP -> H+ + carnosine + ADP + phosphate in the cytosol. L-histidine:beta-alanine ligase (ADP-forming), encoded by (A_nodosum_M_contig472_30_1) or (A_nodosum_M_contig797_4_1) or (A_nodosum_M_contig472_30_1 and A_nodosum_M_contig445_49_4).

superoxide radicals degradation
- 2 hydrogen peroxide -> 2 H2O + dioxygen in the cytosol. hydrogen-peroxide:hydrogen-peroxide oxidoreductase, encoded by (A_nodosum_M_contig1887_19_6) or (A_nodosum_M_contig712_14_1 and A_nodosum_M_contig154_24_1) or (A_nodosum_M_contig154_24_1) or (A_nodosum_M_contig1260_1_1 and A_nodosum_M_contig2240_1_2 and A_nodosum_M_contig5022_5_2 and A_nodosum_M_contig1260_7_1 and A_nodosum_M_contig336_6_2 and A_nodosum_M_contig37_30_2 and A_nodosum_M_contig2762_1_1 and A_nodosum_M_contig336_20_1 and A_nodosum_M_contig336_11_4 and A_nodosum_M_contig2762_2_1 and A_nodosum_M_contig6034_1_1 and A_nodosum_M_contig1260_2_1 and A_nodosum_M_contig5022_1_2 and A_nodosum_M_contig418_1_1 and A_nodosum_M_contig2240_3_1) or (A_nodosum_M_contig1883_1_1) or (A_nodosum_M_contig219_19_1) or (A_nodosum_M_contig712_14_1) or (A_nodosum_M_contig77_9_3) or (A_nodosum_M_contig1260_1_1 and A_nodosum_M_contig2240_1_2 and A_nodosum_M_contig5022_5_2 and A_nodosum_M_contig1260_7_1 and A_nodosum_M_contig336_6_2 and A_nodosum_M_contig2762_1_1 and A_nodosum_M_contig37_30_2 and A_nodosum_M_contig336_20_1 and A_nodosum_M_contig2240_3_1 and A_nodosum_M_contig336_11_4 and A_nodosum_M_contig2762_2_1 and A_nodosum_M_contig6034_1_1 and A_nodosum_M_contig1260_2_1 and A_nodosum_M_contig5022_1_2 and A_nodosum_M_contig418_1_1 and A_nodosum_M_contig1883_1_1) or (A_nodosum_M_contig6034_1_1) or (A_nodosum_M_contig418_1_1) or (A_nodosum_M_contig1260_7_1) or (A_nodosum_M_contig336_11_4) or (A_nodosum_M_contig37_30_2) or (A_nodosum_M_contig336_6_2 and A_nodosum_M_contig336_20_1) or (A_nodosum_M_contig1260_1_1 and A_nodosum_M_contig1260_2_1) or (A_nodosum_M_contig2240_1_2 and A_nodosum_M_contig5022_5_2 and A_nodosum_M_contig2762_1_1 and A_nodosum_M_contig2762_2_1 and A_nodosum_M_contig5022_1_2 and A_nodosum_M_contig2240_3_1).
- 2 superoxide + 2 H+ -> hydrogen peroxide + dioxygen in the cytosol. Superoxide:superoxide oxidoreductase, encoded by (A_nodosum_M_contig280_32_1) or (A_nodosum_M_contig1657_9_1) or (A_nodosum_M_contig93_61_1 and A_nodosum_M_contig93_66_1 and A_nodosum_M_contig1051_9_1 and A_nodosum_M_contig93_3_2) or (A_nodosum_M_contig93_61_1 and A_nodosum_M_contig93_66_1 and A_nodosum_M_contig93_3_2) or (A_nodosum_M_contig793_25_1) or (A_nodosum_M_contig441_12_2) or (A_nodosum_M_contig54_9_1) or (A_nodosum_M_contig1051_9_1) or (A_nodosum_M_contig409_21_1) or (A_nodosum_M_contig93_3_2) or (A_nodosum_M_contig93_66_1) or (A_nodosum_M_contig93_61_1).

methanol oxidation to formaldehyde IV
- 2 hydrogen peroxide -> 2 H2O + dioxygen in the cytosol. hydrogen-peroxide:hydrogen-peroxide oxidoreductase, encoded by (A_nodosum_M_contig1887_19_6) or (A_nodosum_M_contig712_14_1 and A_nodosum_M_contig154_24_1) or (A_nodosum_M_contig154_24_1) or (A_nodosum_M_contig1260_1_1 and A_nodosum_M_contig2240_1_2 and A_nodosum_M_contig5022_5_2 and A_nodosum_M_contig1260_7_1 and A_nodosum_M_contig336_6_2 and A_nodosum_M_contig37_30_2 and A_nodosum_M_contig2762_1_1 and A_nodosum_M_contig336_20_1 and A_nodosum_M_contig336_11_4 and A_nodosum_M_contig2762_2_1 and A_nodosum_M_contig6034_1_1 and A_nodosum_M_contig1260_2_1 and A_nodosum_M_contig5022_1_2 and A_nodosum_M_contig418_1_1 and A_nodosum_M_contig2240_3_1) or (A_nodosum_M_contig1883_1_1) or (A_nodosum_M_contig219_19_1) or (A_nodosum_M_contig712_14_1) or (A_nodosum_M_contig77_9_3) or (A_nodosum_M_contig1260_1_1 and A_nodosum_M_contig2240_1_2 and A_nodosum_M_contig5022_5_2 and A_nodosum_M_contig1260_7_1 and A_nodosum_M_contig336_6_2 and A_nodosum_M_contig2762_1_1 and A_nodosum_M_contig37_30_2 and A_nodosum_M_contig336_20_1 and A_nodosum_M_contig2240_3_1 and A_nodosum_M_contig336_11_4 and A_nodosum_M_contig2762_2_1 and A_nodosum_M_contig6034_1_1 and A_nodosum_M_contig1260_2_1 and A_nodosum_M_contig5022_1_2 and A_nodosum_M_contig418_1_1 and A_nodosum_M_contig1883_1_1) or (A_nodosum_M_contig6034_1_1) or (A_nodosum_M_contig418_1_1) or (A_nodosum_M_contig1260_7_1) or (A_nodosum_M_contig336_11_4) or (A_nodosum_M_contig37_30_2) or (A_nodosum_M_contig336_6_2 and A_nodosum_M_contig336_20_1) or (A_nodosum_M_contig1260_1_1 and A_nodosum_M_contig1260_2_1) or (A_nodosum_M_contig2240_1_2 and A_nodosum_M_contig5022_5_2 and A_nodosum_M_contig2762_1_1 and A_nodosum_M_contig2762_2_1 and A_nodosum_M_contig5022_1_2 and A_nodosum_M_contig2240_3_1).

CDP-diacylglycerol biosynthesis II
- CTP + a phosphatidate + H+ -> a CDP-diacylglycerol + diphosphate in the cytosol. phosphatidate cytidylyltransferase, encoded by (A_nodosum_M_contig2912_7_3) or (A_nodosum_M_contig2041_2_1) or (A_nodosum_M_contig4134_14_1) or (A_nodosum_M_contig795_7_1) or (A_nodosum_M_contig119_42_1) or (A_nodosum_M_contig4_156_2) or (A_nodosum_M_contig223_33_1) or (A_nodosum_M_contig66_100_2) or (A_nodosum_M_contig916_37_1).

CDP-diacylglycerol biosynthesis III
- CTP + a phosphatidate + H+ -> a CDP-diacylglycerol + diphosphate in the cytosol. phosphatidate cytidylyltransferase, encoded by (A_nodosum_M_contig2912_7_3) or (A_nodosum_M_contig2041_2_1) or (A_nodosum_M_contig4134_14_1) or (A_nodosum_M_contig795_7_1) or (A_nodosum_M_contig119_42_1) or (A_nodosum_M_contig4_156_2) or (A_nodosum_M_contig223_33_1) or (A_nodosum_M_contig66_100_2) or (A_nodosum_M_contig916_37_1).

CMP phosphorylation
- ATP + CMP <-> ADP + CDP in the cytosol. ATP:CMP phosphotransferase, encoded by (A_nodosum_M_contig385_8_1) or (A_nodosum_M_contig1257_28_2) or (A_nodosum_M_contig740_23_1) or (A_nodosum_M_contig3_32_1) or (A_nodosum_M_contig1150_5_1 and A_nodosum_M_contig3744_1_1 and A_nodosum_M_contig8965_1_1 and A_nodosum_M_contig50_70_3 and A_nodosum_M_contig582_6_1 and A_nodosum_M_contig4674_1_1 and A_nodosum_M_contig177_4_2) or (A_nodosum_M_contig786_6_2).
- ATP + CDP -> ADP + CTP in the cytosol. ATP:nucleoside-diphosphate phosphatransferase, encoded by (A_nodosum_M_contig29_35_1) or (A_nodosum_M_contig1218_32_4) or (A_nodosum_M_contig37_40_2) or (A_nodosum_M_contig2082_13_1) or (A_nodosum_M_contig740_23_1) or (A_nodosum_M_contig58_50_1) or (A_nodosum_M_contig1071_7_1) or (A_nodosum_M_contig3060_5_1) or (A_nodosum_M_contig192_8_4) or (A_nodosum_M_contig227_18_1) or (A_nodosum_M_contig175_36_29) or (A_nodosum_M_contig809_17_1) or (A_nodosum_M_contig1058_41_2 and A_nodosum_M_contig227_18_1) or (A_nodosum_M_contig1218_32_4 and A_nodosum_M_contig175_36_29 and A_nodosum_M_contig29_35_1) or (A_nodosum_M_contig58_50_1 and A_nodosum_M_contig1071_7_1) or (A_nodosum_M_contig1058_41_2) or (A_nodosum_M_contig1218_32_4 and A_nodosum_M_contig175_36_29) or (A_nodosum_M_contig1257_28_2) or (A_nodosum_M_contig385_8_1).

cellulose biosynthesis
- UDP-α-D-glucose + cellulose -> cellulose + UDP in the cytosol. CELLULOSE-SYNTHASE-UDP-FORMING-RXN, encoded by (A_nodosum_M_contig100_20_2 and A_nodosum_M_contig100_21_1 and A_nodosum_M_contig293_15_1) or (A_nodosum_M_contig1906_22_1) or (A_nodosum_M_contig100_20_2) or (A_nodosum_M_contig100_21_1) or (A_nodosum_M_contig317_54_2) or (A_nodosum_M_contig293_15_1) or (A_nodosum_M_contig902_7_1) or (A_nodosum_M_contig796_9_4 and A_nodosum_M_contig796_5_1 and A_nodosum_M_contig4148_1_1) or (A_nodosum_M_contig2995_1_1).

bacilysin biosynthesis
- chorismate <-> prephenate in the cytosol. Chorismate pyruvatemutase, encoded by A_nodosum_M_contig793_20_1.

salinosporamide A biosynthesis
- chorismate <-> prephenate in the cytosol. Chorismate pyruvatemutase, encoded by A_nodosum_M_contig793_20_1.

citrate degradation
- a citryl-holo [citrate lyase acyl-carrier protein] -> oxaloacetate + an acetyl-holo [citrate lyase acyl-carrier protein] + H+ in the cytosol. (3S)-citryl-CoA oxaloacetate-lyase, encoded by A_nodosum_M_contig164_17_2.

creatine-phosphate biosynthesis
- creatine + ATP <-> H+ + Nω-phosphocreatine + ADP in the cytosol. ATP:creatine N-phosphotransferase, encoded by (A_nodosum_M_contig66_92_2) or (A_nodosum_M_contig1945_17_1 and A_nodosum_M_contig49_18_2) or (A_nodosum_M_contig49_18_2) or (A_nodosum_M_contig1945_17_1).

creatinine degradation I
- H2O + creatinine <-> creatine in the cytosol. Creatinine amidohydrolase, encoded by A_nodosum_M_contig359_20_1.
- sarcosine + H2O + an oxidized electron-transfer flavoprotein + H+ -> glycine + formaldehyde + a reduced electron-transfer flavoprotein in the cytosol. monomethylglycine dehydrogenase, encoded by A_nodosum_M_contig1231_10_1.

PWY-8028
- (3S)-2,3-epoxy-2,3-dihydrosqualene -> cycloartenol in the cytosol. (S)-2,3-Epoxysqualene mutase (cyclizing, cycloartenol-forming), encoded by A_nodosum_M_contig96_28_2.

mangrove triterpenoid biosynthesis
- (3S)-2,3-epoxy-2,3-dihydrosqualene -> cycloartenol in the cytosol. (S)-2,3-Epoxysqualene mutase (cyclizing, cycloartenol-forming), encoded by A_nodosum_M_contig96_28_2.

L-cysteine biosynthesis III (from L-homocysteine)
- L-serine + L-homocysteine <-> L-cystathionine + H2O in the cytosol. CYSTATHIONINE-BETA-SYNTHASE-RXN, encoded by A_nodosum_M_contig319_53_7.
- L-cystathionine + H2O -> L-cysteine + 2-oxobutanoate + ammonium in the cytosol. cystathionine gamma-lyase, encoded by (A_nodosum_M_contig1504_20_1 and A_nodosum_M_contig1504_18_1) or (A_nodosum_M_contig121_66_1) or (A_nodosum_M_contig2626_2_3) or (A_nodosum_M_contig135_11_6).

L-cysteine degradation I
- dioxygen + L-cysteine -> H+ + 3-sulfino-L-alanine in the cytosol. L-Cysteine:oxygen oxidoreductase, encoded by (A_nodosum_M_contig39_37_1) or (A_nodosum_M_contig81_49_1).

pyrimidine ribonucleosides salvage III
- cytosine + H2O + H+ -> uracil + ammonium in the cytosol. Cytosine aminohydrolase, encoded by A_nodosum_M_contig154_16_2 and A_nodosum_M_contig574_5_2.

pyrimidine nucleobases salvage II
- cytosine + H2O + H+ -> uracil + ammonium in the cytosol. Cytosine aminohydrolase, encoded by A_nodosum_M_contig154_16_2 and A_nodosum_M_contig574_5_2.

pyrimidine deoxyribonucleosides salvage
- H+ + H2O + 2'-deoxycytidine -> 2'-deoxyuridine + ammonium in the cytosol. Deoxycytidine aminohydrolase, encoded by (A_nodosum_M_contig1883_5_5 and A_nodosum_M_contig113_75_1) or (A_nodosum_M_contig419_59_1) or (A_nodosum_M_contig1883_5_5) or (A_nodosum_M_contig1265_25_1).
- a 5,10-methylenetetrahydrofolate + dUMP -> dTMP + a 7,8-dihydrofolate in the cytosol. 5,10-Methylenetetrahydrofolate:dUMP C-methyltransferase, encoded by (A_nodosum_M_contig2279_5_1 and A_nodosum_M_contig2279_12_1) or (A_nodosum_M_contig52_14_2) or (A_nodosum_M_contig1765_13_1) or (A_nodosum_M_contig821_30_2) or (A_nodosum_M_contig330_19_4) or (A_nodosum_M_contig175_13_1) or (A_nodosum_M_contig94_65_1).

pyrimidine deoxyribonucleosides degradation
- H+ + H2O + 2'-deoxycytidine -> 2'-deoxyuridine + ammonium in the cytosol. Deoxycytidine aminohydrolase, encoded by (A_nodosum_M_contig1883_5_5 and A_nodosum_M_contig113_75_1) or (A_nodosum_M_contig419_59_1) or (A_nodosum_M_contig1883_5_5) or (A_nodosum_M_contig1265_25_1).
- 2'-deoxyuridine + phosphate <-> 2-deoxy-α-D-ribose 1-phosphate + uracil in the cytosol. deoxyuridine:orthophosphate 2-deoxy-D-ribosyltransferase, encoded by A_nodosum_M_contig226_4_1.

pyrimidine ribonucleosides salvage II
- cytidine + H+ + H2O -> uridine + ammonium in the cytosol. Cytidine aminohydrolase, encoded by (A_nodosum_M_contig419_59_1) or (A_nodosum_M_contig1883_5_5) or (A_nodosum_M_contig1883_5_5 and A_nodosum_M_contig113_75_1) or (A_nodosum_M_contig1265_25_1).

pyrimidine ribonucleosides degradation
- cytidine + H+ + H2O -> uridine + ammonium in the cytosol. Cytidine aminohydrolase, encoded by (A_nodosum_M_contig419_59_1) or (A_nodosum_M_contig1883_5_5) or (A_nodosum_M_contig1883_5_5 and A_nodosum_M_contig113_75_1) or (A_nodosum_M_contig1265_25_1).
- phosphate + uridine <-> α-D-ribose-1-phosphate + uracil in the cytosol. Uridine:orthophosphate ribosyltransferase, encoded by A_nodosum_M_contig226_4_1.

arsenite oxidation I (respiratory)
- 8 H+ [cytosol] + dioxygen [cytosol] + 4 a reduced c-type cytochrome [extracellular] -> 4 H+ [extracellular] + 2 H2O [cytosol] + 4 an oxidized c-type cytochrome [extracellular]. CYTOCHROME-C-OXIDASE-RXN, encoded by (A_nodosum_M_contig21_19_1) or (A_nodosum_M_contig58_30_1) or (A_nodosum_M_contig224_8_1) or (A_nodosum_M_contig146_5_1 and A_nodosum_M_contig3703_4_1 and A_nodosum_M_contig89_27_1) or (A_nodosum_M_contig1132_5_1 and A_nodosum_M_contig2637_1_1) or (A_nodosum_M_contig728_15_1 and A_nodosum_M_contig98_48_1 and A_nodosum_M_contig2910_3_1 and A_nodosum_M_contig427_6_1 and A_nodosum_M_contig3945_9_1 and A_nodosum_M_contig2152_2_1 and A_nodosum_M_contig2910_2_1) or (A_nodosum_M_contig726_33_1) or (A_nodosum_M_contig3945_1_1 and A_nodosum_M_contig5675_3_1 and A_nodosum_M_contig5162_6_1 and A_nodosum_M_contig5162_7_1 and A_nodosum_M_contig3179_1_1 and A_nodosum_M_contig2326_11_1 and A_nodosum_M_contig2637_1_1 and A_nodosum_M_contig15868_1_1 and A_nodosum_M_contig220_37_1 and A_nodosum_M_contig5675_4_1 and A_nodosum_M_contig712_21_1 and A_nodosum_M_contig1132_5_1) or (A_nodosum_M_contig10545_2_1 and A_nodosum_M_contig1183_19_1 and A_nodosum_M_contig146_5_1 and A_nodosum_M_contig5162_4_1 and A_nodosum_M_contig3703_4_1 and A_nodosum_M_contig89_27_1 and A_nodosum_M_contig1318_4_1 and A_nodosum_M_contig420_69_1 and A_nodosum_M_contig3945_5_1 and A_nodosum_M_contig1183_20_1) or (A_nodosum_M_contig420_69_1) or (A_nodosum_M_contig1183_19_1 and A_nodosum_M_contig146_5_1 and A_nodosum_M_contig5162_4_1 and A_nodosum_M_contig3703_4_1 and A_nodosum_M_contig89_27_1 and A_nodosum_M_contig1318_4_1 and A_nodosum_M_contig3945_5_1 and A_nodosum_M_contig1183_20_1) or (A_nodosum_M_contig10545_2_1) or (A_nodosum_M_contig3945_5_1) or (A_nodosum_M_contig2910_2_1) or (A_nodosum_M_contig427_6_1 and A_nodosum_M_contig728_15_1) or (A_nodosum_M_contig1318_4_1 and A_nodosum_M_contig1183_20_1) or (A_nodosum_M_contig3945_5_1 and A_nodosum_M_contig146_5_1 and A_nodosum_M_contig3703_4_1 and A_nodosum_M_contig89_27_1).

arsenite to oxygen electron transfer (via azurin)
- 8 H+ [cytosol] + dioxygen [cytosol] + 4 a reduced c-type cytochrome [extracellular] -> 4 H+ [extracellular] + 2 H2O [cytosol] + 4 an oxidized c-type cytochrome [extracellular]. CYTOCHROME-C-OXIDASE-RXN, encoded by (A_nodosum_M_contig21_19_1) or (A_nodosum_M_contig58_30_1) or (A_nodosum_M_contig224_8_1) or (A_nodosum_M_contig146_5_1 and A_nodosum_M_contig3703_4_1 and A_nodosum_M_contig89_27_1) or (A_nodosum_M_contig1132_5_1 and A_nodosum_M_contig2637_1_1) or (A_nodosum_M_contig728_15_1 and A_nodosum_M_contig98_48_1 and A_nodosum_M_contig2910_3_1 and A_nodosum_M_contig427_6_1 and A_nodosum_M_contig3945_9_1 and A_nodosum_M_contig2152_2_1 and A_nodosum_M_contig2910_2_1) or (A_nodosum_M_contig726_33_1) or (A_nodosum_M_contig3945_1_1 and A_nodosum_M_contig5675_3_1 and A_nodosum_M_contig5162_6_1 and A_nodosum_M_contig5162_7_1 and A_nodosum_M_contig3179_1_1 and A_nodosum_M_contig2326_11_1 and A_nodosum_M_contig2637_1_1 and A_nodosum_M_contig15868_1_1 and A_nodosum_M_contig220_37_1 and A_nodosum_M_contig5675_4_1 and A_nodosum_M_contig712_21_1 and A_nodosum_M_contig1132_5_1) or (A_nodosum_M_contig10545_2_1 and A_nodosum_M_contig1183_19_1 and A_nodosum_M_contig146_5_1 and A_nodosum_M_contig5162_4_1 and A_nodosum_M_contig3703_4_1 and A_nodosum_M_contig89_27_1 and A_nodosum_M_contig1318_4_1 and A_nodosum_M_contig420_69_1 and A_nodosum_M_contig3945_5_1 and A_nodosum_M_contig1183_20_1) or (A_nodosum_M_contig420_69_1) or (A_nodosum_M_contig1183_19_1 and A_nodosum_M_contig146_5_1 and A_nodosum_M_contig5162_4_1 and A_nodosum_M_contig3703_4_1 and A_nodosum_M_contig89_27_1 and A_nodosum_M_contig1318_4_1 and A_nodosum_M_contig3945_5_1 and A_nodosum_M_contig1183_20_1) or (A_nodosum_M_contig10545_2_1) or (A_nodosum_M_contig3945_5_1) or (A_nodosum_M_contig2910_2_1) or (A_nodosum_M_contig427_6_1 and A_nodosum_M_contig728_15_1) or (A_nodosum_M_contig1318_4_1 and A_nodosum_M_contig1183_20_1) or (A_nodosum_M_contig3945_5_1 and A_nodosum_M_contig146_5_1 and A_nodosum_M_contig3703_4_1 and A_nodosum_M_contig89_27_1).

methylglyoxal degradation VI
- (R)-lactaldehyde + NAD+ <-> methylglyoxal + H+ + NADH in the cytosol. (R)-Lactaldehyde:NAD+ oxidoreductase, encoded by A_nodosum_M_contig1513_4_1 and A_nodosum_M_contig1915_4_8.
- (R)-lactate + 2 an oxidized c-type cytochrome -> pyruvate + 2 a reduced c-type cytochrome + 2 H+ in the cytosol. (R)-lactate:ferricytochrome-c 2-oxidoreductase, encoded by (A_nodosum_M_contig32_28_2) or (A_nodosum_M_contig378_4_2) or (A_nodosum_M_contig1676_11_3) or (A_nodosum_M_contig301_38_4).

2'-deoxy-alpha-D-ribose 1-phosphate degradation
- 2-deoxy-α-D-ribose 1-phosphate <-> 2-deoxy-D-ribose 5-phosphate in the cytosol. D-deoxyribose 1,5-phosphomutase, encoded by A_nodosum_M_contig183_21_4.

D-arabinose degradation II
- D-ribulose + ATP -> H+ + ADP + D-ribulose 5-phosphate in the cytosol. D-ribulokinase, encoded by A_nodosum_M_contig445_14_2.

D-arabinose degradation V
- D-ribulose + ATP -> H+ + ADP + D-ribulose 5-phosphate in the cytosol. D-ribulokinase, encoded by A_nodosum_M_contig445_14_2.

ribitol degradation
- NAD+ + ribitol <-> D-ribulose + NADH + H+ in the cytosol. Ribitol:NAD+ 2-oxidoreductase, encoded by A_nodosum_M_contig1645_5_2 and A_nodosum_M_contig1645_8_1.
- D-ribulose + ATP -> H+ + ADP + D-ribulose 5-phosphate in the cytosol. D-ribulokinase, encoded by A_nodosum_M_contig445_14_2.

xylitol degradation
- xylitol + NAD+ <-> D-xylulose + NADH + H+ in the cytosol. Xylitol:NAD+ 2-oxidoreductase (D-xylulose-forming), encoded by (A_nodosum_M_contig1578_5_4 and A_nodosum_M_contig124_67_1) or (A_nodosum_M_contig1578_5_4).
- D-xylulose + ATP -> H+ + D-xylulose 5-phosphate + ADP in the cytosol. ATP:D-xylulose 5-phosphotransferase, encoded by (A_nodosum_M_contig180_45_2) or (A_nodosum_M_contig374_50_1 and A_nodosum_M_contig180_45_2) or (A_nodosum_M_contig2863_6_1) or (A_nodosum_M_contig41_34_5) or (A_nodosum_M_contig374_50_1).

purine deoxyribonucleosides salvage
- ATP + dADP -> ADP + dATP in the cytosol. ATP:nucleoside-diphosphate phosphatransferase, encoded by (A_nodosum_M_contig58_50_1) or (A_nodosum_M_contig1071_7_1) or (A_nodosum_M_contig37_40_2) or (A_nodosum_M_contig1058_41_2 and A_nodosum_M_contig227_18_1) or (A_nodosum_M_contig740_23_1) or (A_nodosum_M_contig809_17_1) or (A_nodosum_M_contig1218_32_4 and A_nodosum_M_contig175_36_29) or (A_nodosum_M_contig3060_5_1) or (A_nodosum_M_contig1218_32_4 and A_nodosum_M_contig175_36_29 and A_nodosum_M_contig29_35_1) or (A_nodosum_M_contig2082_13_1) or (A_nodosum_M_contig192_8_4) or (A_nodosum_M_contig1058_41_2) or (A_nodosum_M_contig29_35_1) or (A_nodosum_M_contig1218_32_4) or (A_nodosum_M_contig227_18_1) or (A_nodosum_M_contig175_36_29) or (A_nodosum_M_contig1257_28_2) or (A_nodosum_M_contig385_8_1) or (A_nodosum_M_contig58_50_1 and A_nodosum_M_contig1071_7_1).
- ATP + dGDP -> ADP + dGTP in the cytosol. ATP:nucleoside-diphosphate phosphatransferase, encoded by (A_nodosum_M_contig37_40_2) or (A_nodosum_M_contig1218_32_4 and A_nodosum_M_contig175_36_29 and A_nodosum_M_contig29_35_1) or (A_nodosum_M_contig58_50_1 and A_nodosum_M_contig1071_7_1) or (A_nodosum_M_contig2082_13_1) or (A_nodosum_M_contig1058_41_2 and A_nodosum_M_contig227_18_1) or (A_nodosum_M_contig740_23_1) or (A_nodosum_M_contig809_17_1) or (A_nodosum_M_contig227_18_1) or (A_nodosum_M_contig3060_5_1) or (A_nodosum_M_contig1218_32_4 and A_nodosum_M_contig175_36_29) or (A_nodosum_M_contig1058_41_2) or (A_nodosum_M_contig29_35_1) or (A_nodosum_M_contig1071_7_1) or (A_nodosum_M_contig58_50_1) or (A_nodosum_M_contig175_36_29) or (A_nodosum_M_contig1218_32_4) or (A_nodosum_M_contig192_8_4) or (A_nodosum_M_contig1257_28_2) or (A_nodosum_M_contig385_8_1).

biotin biosynthesis from 8-amino-7-oxononanoate I
- S-adenosyl-L-methionine + (8S)-8-amino-7-oxononanoate <-> S-adenosyl-4-methylsulfanyl-2-oxobutanoate + (7R,8S)-diaminononanoate in the cytosol. S-Adenosyl-L-methionine:8-amino-7-oxononanoate aminotransferase, encoded by (A_nodosum_M_contig368_20_2) or (A_nodosum_M_contig2930_13_1) or (A_nodosum_M_contig1049_8_1) or (A_nodosum_M_contig9929_1_2 and A_nodosum_M_contig3476_5_1).
- (7R,8S)-diaminononanoate + CO2 + ATP -> dethiobiotin + phosphate + ADP + 3 H+ in the cytosol. 7,8-Diaminononanoate:carbon-dioxide cyclo-ligase, encoded by (A_nodosum_M_contig368_20_2) or (A_nodosum_M_contig2930_13_1) or (A_nodosum_M_contig1049_8_1) or (A_nodosum_M_contig9929_1_2 and A_nodosum_M_contig3476_5_1).

D-galactonate degradation
- 2-dehydro-3-deoxy-D-galactonate 6-phosphate <-> D-glyceraldehyde 3-phosphate + pyruvate in the cytosol. 2-Dehydro-3-deoxy-D-galactonate-6-phosphate, encoded by A_nodosum_M_contig89_8_1.

L-glucose degradation
- 2-dehydro-3-deoxy-D-galactonate 6-phosphate <-> D-glyceraldehyde 3-phosphate + pyruvate in the cytosol. 2-Dehydro-3-deoxy-D-galactonate-6-phosphate, encoded by A_nodosum_M_contig89_8_1.

hypusine biosynthesis
- an [eIF5A-precursor]-deoxyhypusine + dioxygen + a reduced two electron carrier -> an [eIF5A]-hypusine + H2O + an oxidized electron carrier in the cytosol. deoxyhypusine dioxygenase, encoded by (A_nodosum_M_contig45_84_1) or (A_nodosum_M_contig1815_10_2).

biotin biosynthesis from 8-amino-7-oxononanoate II
- (7R,8S)-diaminononanoate + CO2 + ATP -> dethiobiotin + phosphate + ADP + 3 H+ in the cytosol. 7,8-Diaminononanoate:carbon-dioxide cyclo-ligase, encoded by (A_nodosum_M_contig368_20_2) or (A_nodosum_M_contig2930_13_1) or (A_nodosum_M_contig1049_8_1) or (A_nodosum_M_contig9929_1_2 and A_nodosum_M_contig3476_5_1).

guanosine deoxyribonucleotides de novo biosynthesis I
- GDP + a reduced thioredoxin -> dGDP + an oxidized thioredoxin + H2O in the cytosol. GDPREDUCT-RXN, encoded by (A_nodosum_M_contig1218_32_4 and A_nodosum_M_contig175_36_29 and A_nodosum_M_contig29_35_1) or (A_nodosum_M_contig195_17_1) or (A_nodosum_M_contig544_21_3) or (A_nodosum_M_contig242_30_1) or (A_nodosum_M_contig206_52_2) or (A_nodosum_M_contig1218_32_4 and A_nodosum_M_contig175_36_29) or (A_nodosum_M_contig29_35_1) or (A_nodosum_M_contig175_36_29) or (A_nodosum_M_contig2271_8_1) or (A_nodosum_M_contig1218_32_4) or (A_nodosum_M_contig2959_4_9).
- ATP + dGDP -> ADP + dGTP in the cytosol. ATP:nucleoside-diphosphate phosphatransferase, encoded by (A_nodosum_M_contig37_40_2) or (A_nodosum_M_contig1218_32_4 and A_nodosum_M_contig175_36_29 and A_nodosum_M_contig29_35_1) or (A_nodosum_M_contig58_50_1 and A_nodosum_M_contig1071_7_1) or (A_nodosum_M_contig2082_13_1) or (A_nodosum_M_contig1058_41_2 and A_nodosum_M_contig227_18_1) or (A_nodosum_M_contig740_23_1) or (A_nodosum_M_contig809_17_1) or (A_nodosum_M_contig227_18_1) or (A_nodosum_M_contig3060_5_1) or (A_nodosum_M_contig1218_32_4 and A_nodosum_M_contig175_36_29) or (A_nodosum_M_contig1058_41_2) or (A_nodosum_M_contig29_35_1) or (A_nodosum_M_contig1071_7_1) or (A_nodosum_M_contig58_50_1) or (A_nodosum_M_contig175_36_29) or (A_nodosum_M_contig1218_32_4) or (A_nodosum_M_contig192_8_4) or (A_nodosum_M_contig1257_28_2) or (A_nodosum_M_contig385_8_1).

1,4-dichlorobenzene degradation
- 2-chloro-trans-dienelactone + H2O -> 2-chloromaleylacetate + H+ in the cytosol. DIENELACHYDRO-RXN, encoded by (A_nodosum_M_contig69_53_1) or (A_nodosum_M_contig223_38_1) or (A_nodosum_M_contig2278_8_2) or (A_nodosum_M_contig37_26_1).

vancomycin resistance I
- (R)-lactate + NAD+ <-> pyruvate + NADH + H+ in the cytosol. D-lactate dehydrogenase, encoded by (A_nodosum_M_contig1676_11_3) or (A_nodosum_M_contig552_5_1) or (A_nodosum_M_contig1413_4_1) or (A_nodosum_M_contig933_38_1) or (A_nodosum_M_contig32_28_2).

PWY-8274
- (R)-lactate + NAD+ <-> pyruvate + NADH + H+ in the cytosol. D-lactate dehydrogenase, encoded by (A_nodosum_M_contig1676_11_3) or (A_nodosum_M_contig552_5_1) or (A_nodosum_M_contig1413_4_1) or (A_nodosum_M_contig933_38_1) or (A_nodosum_M_contig32_28_2).

dolichol and dolichyl phosphate biosynthesis
- a di-trans, poly-cis-polyprenol + NADPH + H+ -> a dolichol + NADP+ in the cytosol. RXN-9971, encoded by A_nodosum_M_contig217_14_1.
- a dolichol + CTP -> a dolichyl phosphate + CDP + H+ in the cytosol. CTP:dolichol O-phosphotransferase, encoded by A_nodosum_M_contig731_3_3.

dTDP-L-olivose biosynthesis
- dTTP + α-D-glucopyranose 1-phosphate + H+ -> dTDP-α-D-glucose + diphosphate in the cytosol. dTTP:alpha-D-glucose-1-phosphate thymidylyltransferase, encoded by A_nodosum_M_contig3334_1_1.
- dTDP-α-D-glucose -> dTDP-4-dehydro-6-deoxy-α-D-glucopyranose + H2O in the cytosol. dTDPglucose 4,6-hydro-lyase, encoded by (A_nodosum_M_contig2533_8_2) or (A_nodosum_M_contig1406_10_2) or (A_nodosum_M_contig1674_20_6 and A_nodosum_M_contig419_45_1) or (A_nodosum_M_contig419_45_1) or (A_nodosum_M_contig80_22_2) or (A_nodosum_M_contig1674_20_6).

dTDP-D-beta-fucofuranose biosynthesis
- dTTP + α-D-glucopyranose 1-phosphate + H+ -> dTDP-α-D-glucose + diphosphate in the cytosol. dTTP:alpha-D-glucose-1-phosphate thymidylyltransferase, encoded by A_nodosum_M_contig3334_1_1.
- dTDP-α-D-glucose -> dTDP-4-dehydro-6-deoxy-α-D-glucopyranose + H2O in the cytosol. dTDPglucose 4,6-hydro-lyase, encoded by (A_nodosum_M_contig2533_8_2) or (A_nodosum_M_contig1406_10_2) or (A_nodosum_M_contig1674_20_6 and A_nodosum_M_contig419_45_1) or (A_nodosum_M_contig419_45_1) or (A_nodosum_M_contig80_22_2) or (A_nodosum_M_contig1674_20_6).

dTDP-D-ravidosamine and dTDP-4-acetyl-D-ravidosamine biosynthesis
- dTTP + α-D-glucopyranose 1-phosphate + H+ -> dTDP-α-D-glucose + diphosphate in the cytosol. dTTP:alpha-D-glucose-1-phosphate thymidylyltransferase, encoded by A_nodosum_M_contig3334_1_1.
- dTDP-α-D-glucose -> dTDP-4-dehydro-6-deoxy-α-D-glucopyranose + H2O in the cytosol. dTDPglucose 4,6-hydro-lyase, encoded by (A_nodosum_M_contig2533_8_2) or (A_nodosum_M_contig1406_10_2) or (A_nodosum_M_contig1674_20_6 and A_nodosum_M_contig419_45_1) or (A_nodosum_M_contig419_45_1) or (A_nodosum_M_contig80_22_2) or (A_nodosum_M_contig1674_20_6).

dTDP-3-acetamido-3,6-dideoxy-alpha-D-glucose biosynthesis
- dTTP + α-D-glucopyranose 1-phosphate + H+ -> dTDP-α-D-glucose + diphosphate in the cytosol. dTTP:alpha-D-glucose-1-phosphate thymidylyltransferase, encoded by A_nodosum_M_contig3334_1_1.
- dTDP-α-D-glucose -> dTDP-4-dehydro-6-deoxy-α-D-glucopyranose + H2O in the cytosol. dTDPglucose 4,6-hydro-lyase, encoded by (A_nodosum_M_contig2533_8_2) or (A_nodosum_M_contig1406_10_2) or (A_nodosum_M_contig1674_20_6 and A_nodosum_M_contig419_45_1) or (A_nodosum_M_contig419_45_1) or (A_nodosum_M_contig80_22_2) or (A_nodosum_M_contig1674_20_6).

dTDP-3-acetamido-alpha-D-fucose biosynthesis
- dTTP + α-D-glucopyranose 1-phosphate + H+ -> dTDP-α-D-glucose + diphosphate in the cytosol. dTTP:alpha-D-glucose-1-phosphate thymidylyltransferase, encoded by A_nodosum_M_contig3334_1_1.
- dTDP-α-D-glucose -> dTDP-4-dehydro-6-deoxy-α-D-glucopyranose + H2O in the cytosol. dTDPglucose 4,6-hydro-lyase, encoded by (A_nodosum_M_contig2533_8_2) or (A_nodosum_M_contig1406_10_2) or (A_nodosum_M_contig1674_20_6 and A_nodosum_M_contig419_45_1) or (A_nodosum_M_contig419_45_1) or (A_nodosum_M_contig80_22_2) or (A_nodosum_M_contig1674_20_6).

dTDP-D-desosamine biosynthesis
- dTTP + α-D-glucopyranose 1-phosphate + H+ -> dTDP-α-D-glucose + diphosphate in the cytosol. dTTP:alpha-D-glucose-1-phosphate thymidylyltransferase, encoded by A_nodosum_M_contig3334_1_1.
- dTDP-α-D-glucose -> dTDP-4-dehydro-6-deoxy-α-D-glucopyranose + H2O in the cytosol. dTDPglucose 4,6-hydro-lyase, encoded by (A_nodosum_M_contig2533_8_2) or (A_nodosum_M_contig1406_10_2) or (A_nodosum_M_contig1674_20_6 and A_nodosum_M_contig419_45_1) or (A_nodosum_M_contig419_45_1) or (A_nodosum_M_contig80_22_2) or (A_nodosum_M_contig1674_20_6).

dTDP-D-olivose, dTDP-D-oliose and dTDP-D-mycarose biosynthesis
- dTTP + α-D-glucopyranose 1-phosphate + H+ -> dTDP-α-D-glucose + diphosphate in the cytosol. dTTP:alpha-D-glucose-1-phosphate thymidylyltransferase, encoded by A_nodosum_M_contig3334_1_1.
- dTDP-α-D-glucose -> dTDP-4-dehydro-6-deoxy-α-D-glucopyranose + H2O in the cytosol. dTDPglucose 4,6-hydro-lyase, encoded by (A_nodosum_M_contig2533_8_2) or (A_nodosum_M_contig1406_10_2) or (A_nodosum_M_contig1674_20_6 and A_nodosum_M_contig419_45_1) or (A_nodosum_M_contig419_45_1) or (A_nodosum_M_contig80_22_2) or (A_nodosum_M_contig1674_20_6).

dTDP-L-megosamine biosynthesis
- dTTP + α-D-glucopyranose 1-phosphate + H+ -> dTDP-α-D-glucose + diphosphate in the cytosol. dTTP:alpha-D-glucose-1-phosphate thymidylyltransferase, encoded by A_nodosum_M_contig3334_1_1.
- dTDP-α-D-glucose -> dTDP-4-dehydro-6-deoxy-α-D-glucopyranose + H2O in the cytosol. dTDPglucose 4,6-hydro-lyase, encoded by (A_nodosum_M_contig2533_8_2) or (A_nodosum_M_contig1406_10_2) or (A_nodosum_M_contig1674_20_6 and A_nodosum_M_contig419_45_1) or (A_nodosum_M_contig419_45_1) or (A_nodosum_M_contig80_22_2) or (A_nodosum_M_contig1674_20_6).

dTDP-6-deoxy-alpha-D-allose biosynthesis
- dTTP + α-D-glucopyranose 1-phosphate + H+ -> dTDP-α-D-glucose + diphosphate in the cytosol. dTTP:alpha-D-glucose-1-phosphate thymidylyltransferase, encoded by A_nodosum_M_contig3334_1_1.
- dTDP-α-D-glucose -> dTDP-4-dehydro-6-deoxy-α-D-glucopyranose + H2O in the cytosol. dTDPglucose 4,6-hydro-lyase, encoded by (A_nodosum_M_contig2533_8_2) or (A_nodosum_M_contig1406_10_2) or (A_nodosum_M_contig1674_20_6 and A_nodosum_M_contig419_45_1) or (A_nodosum_M_contig419_45_1) or (A_nodosum_M_contig80_22_2) or (A_nodosum_M_contig1674_20_6).

dTDP-D-forosamine biosynthesis
- dTTP + α-D-glucopyranose 1-phosphate + H+ -> dTDP-α-D-glucose + diphosphate in the cytosol. dTTP:alpha-D-glucose-1-phosphate thymidylyltransferase, encoded by A_nodosum_M_contig3334_1_1.
- dTDP-α-D-glucose -> dTDP-4-dehydro-6-deoxy-α-D-glucopyranose + H2O in the cytosol. dTDPglucose 4,6-hydro-lyase, encoded by (A_nodosum_M_contig2533_8_2) or (A_nodosum_M_contig1406_10_2) or (A_nodosum_M_contig1674_20_6 and A_nodosum_M_contig419_45_1) or (A_nodosum_M_contig419_45_1) or (A_nodosum_M_contig80_22_2) or (A_nodosum_M_contig1674_20_6).

dTDP-alpha-D-mycaminose biosynthesis
- dTTP + α-D-glucopyranose 1-phosphate + H+ -> dTDP-α-D-glucose + diphosphate in the cytosol. dTTP:alpha-D-glucose-1-phosphate thymidylyltransferase, encoded by A_nodosum_M_contig3334_1_1.
- dTDP-α-D-glucose -> dTDP-4-dehydro-6-deoxy-α-D-glucopyranose + H2O in the cytosol. dTDPglucose 4,6-hydro-lyase, encoded by (A_nodosum_M_contig2533_8_2) or (A_nodosum_M_contig1406_10_2) or (A_nodosum_M_contig1674_20_6 and A_nodosum_M_contig419_45_1) or (A_nodosum_M_contig419_45_1) or (A_nodosum_M_contig80_22_2) or (A_nodosum_M_contig1674_20_6).

dTDP-beta-L-digitoxose biosynthesis
- dTTP + α-D-glucopyranose 1-phosphate + H+ -> dTDP-α-D-glucose + diphosphate in the cytosol. dTTP:alpha-D-glucose-1-phosphate thymidylyltransferase, encoded by A_nodosum_M_contig3334_1_1.
- dTDP-α-D-glucose -> dTDP-4-dehydro-6-deoxy-α-D-glucopyranose + H2O in the cytosol. dTDPglucose 4,6-hydro-lyase, encoded by (A_nodosum_M_contig2533_8_2) or (A_nodosum_M_contig1406_10_2) or (A_nodosum_M_contig1674_20_6 and A_nodosum_M_contig419_45_1) or (A_nodosum_M_contig419_45_1) or (A_nodosum_M_contig80_22_2) or (A_nodosum_M_contig1674_20_6).